MapMan bin: Lipid metabolism > fatty acid biosynthesis > citrate shuttle > cytosolic NADP-dependent malic enzyme
Species: Malus domestica
Database: MapMan bin assignment (PLAZA 5.0)
Identifier: 5.1.1.4
Parent bin: Lipid metabolism > fatty acid biosynthesis > citrate shuttle

Genes assigned to this bin (9):
- MD01G1083300
- MD02G1064800
- MD04G1101300
- MD08G1111500
- MD09G1203300
- MD15G1091000
- MD15G1190900
- MD15G1195500
- MD17G1184200
